Riboflavin/FAD biosynthesis in Sulfurifustis variabilis skN76

Genome GCF_002355415.1 (Gammaproteobacteria); 7 of 12 orthologous groups present.

- ribA, GTP cyclohydrolase II (COG0807; EC 3.5.4.25): SVA_RS10320 (WP_096461142.1, 388 aa)
  GTP + 4 H2O = 2,5-diamino-6-hydroxy-4-(5-phosphoribosylamino)-pyrimidine + formate + 2 phosphate + 3 H(+)
- RibD1, Diaminohydroxyphosphoribosylaminopyrimidine deaminase (COG0117; EC 3.5.4.26): SVA_RS10340 (WP_197703161.1, 367 aa)
  2,5-diamino-6-hydroxy-4-(5-phosphoribosylamino)-pyrimidine + H2O + H(+) = 5-amino-6-(5-phospho-D-ribosylamino)uracil + NH4(+)
- RibD2, 5-amino-6-(5-phosphoribosylamino)uracil reductase (COG1985; EC 1.1.1.193): SVA_RS06775 (WP_096460515.1, 287 aa), SVA_RS10340 (WP_197703161.1, 367 aa)
  5-amino-6-(5-phospho-D-ribitylamino)uracil + NADP(+) = 5-amino-6-(5-phospho-D-ribosylamino)uracil + NADPH + H(+)
- RibB, 3,4-dihydroxy-2-butanone 4-phosphate synthase (COG0108; EC 4.1.99.12): SVA_RS10320 (WP_096461142.1, 388 aa)
  D-ribulose 5-phosphate = (2S)-2-hydroxy-3-oxobutyl phosphate + formate + H(+)
- RibE, 6,7-dimethyl-8-ribityllumazine synthase (COG0054; EC 2.5.1.78): SVA_RS10315 (WP_096461141.1, 158 aa)
  (2S)-2-hydroxy-3-oxobutyl phosphate + 5-amino-6-(D-ribitylamino)uracil = 6,7-dimethyl-8-(1-D-ribityl)lumazine + phosphate + 2 H2O + H(+)
- RibC, Riboflavin synthase (COG0307; EC 2.5.1.9): SVA_RS10335 (WP_096461145.1, 218 aa)
  2 6,7-dimethyl-8-(1-D-ribityl)lumazine + H(+) = 5-amino-6-(D-ribitylamino)uracil + riboflavin
- RibF1, FAD synthase (COG0196; EC 2.7.7.2): SVA_RS05445 (WP_096459932.1, 320 aa)
  FMN + ATP + H(+) = FAD + diphosphate
Not found in this genome: gch3 (COG2429), ArfB (COG1402), RibCA (COG1731), RifK (COG1339), RibL (COG0615)
